# Protein degradation > peptide tagging > Small-Ubiquitin-like-Modifier (SUMO)-anchor modification (sumoylation) > SUMO deconjugation

Organism: Cyanidioschyzon merolae
Source: MapMan bin assignment (Mercator4 X4, Ensembl Plants 39)

Protein degradation > peptide tagging > Small-Ubiquitin-like-Modifier (SUMO)-anchor modification (sumoylation) > SUMO deconjugation > DESI1 peptidase (1):
CYME_CML296C

Identifier: 19.4.2.7
Parent bin: Protein degradation > peptide tagging > Small-Ubiquitin-like-Modifier (SUMO)-anchor modification (sumoylation)
Child terms with annotated genes: Protein degradation > peptide tagging > Small-Ubiquitin-like-Modifier (SUMO)-anchor modification (sumoylation) > SUMO deconjugation > DESI1 peptidase (1)
